EMBL GEMs Paenibacillus fonticola DSM 21315: Transport, Inner Membrane
Organism: Paenibacillus fonticola DSM 21315
97 reactions and 71 genes.
The model file names no subsystems; reactions are grouped by the subsystem or pathway that their identifiers have in BiGG, VMH, KEGG or MetaCyc, so a group may be only a fragment of its pathway.

reaction | equation | compartment | EC | gene rule | PMID
12DGR120tipp: 1,2 diacylglycerol transport via flipping (periplasm to cytoplasm, n-C12:0) | 1,2-Diacyl-sn-glycerol (didodecanoyl, n-C12:0) [periplasm] -> 1,2-Diacyl-sn-glycerol (didodecanoyl, n-C12:0) [cytosol] | several | - | - | -
12DGR160tipp: 1,2 diacylglycerol transport via flipping (periplasm to cytoplasm, n-C16:0) | 1,2-Diacyl-sn-glycerol (dihexadecanoyl, n-C16:0) [periplasm] -> 1,2-Diacyl-sn-glycerol (dihexadecanoyl, n-C16:0) [cytosol] | several | - | - | -
12PPDRtpp: (R)-Propane-1,2-diol facilitated transport (periplasm) | (R)-Propane-1,2-diol [periplasm] <-> (R)-Propane-1,2-diol [cytosol] | several | - | - | -
2AGPA181tipp: 2-Acyl-sn-glycero-3-phosphatidate (n-C18:1) transporter via facilitated diffusion (periplasm) | 2-octadec-11-enoyl-sn-glycerol 3-phosphate [periplasm] -> 2-octadec-11-enoyl-sn-glycerol 3-phosphate [cytosol] | several | - | - | -
2AGPE141tipp: 2-Acyl-sn-glycero-3-phosphoethanolamine (n-C14:1) transporter via facilitated diffusion (periplasm) | 2-Acyl-sn-glycero-3-phosphoethanolamine (n-C14:1) [periplasm] -> 2-Acyl-sn-glycero-3-phosphoethanolamine (n-C14:1) [cytosol] | several | - | - | -
2AGPE160tipp: 2-Acyl-sn-glycero-3-phosphoethanolamine (n-C16:0) transporter via facilitated diffusion (periplasm) | 2-Acyl-sn-glycero-3-phosphoethanolamine (n-C16:0) [periplasm] -> 2-Acyl-sn-glycero-3-phosphoethanolamine (n-C16:0) [cytosol] | several | - | - | -
2AGPE161tipp: 2-Acyl-sn-glycero-3-phosphoethanolamine (n-C16:1) transporter via facilitated diffusion (periplasm) | 2-Acyl-sn-glycero-3-phosphoethanolamine (n-C16:1) [periplasm] -> 2-Acyl-sn-glycero-3-phosphoethanolamine (n-C16:1) [cytosol] | several | - | - | -
2AGPE180tipp: 2-Acyl-sn-glycero-3-phosphoethanolamine (n-C18:0) transporter via facilitated diffusion (periplasm) | 2-Acyl-sn-glycero-3-phosphoethanolamine (n-C18:0) [periplasm] -> 2-Acyl-sn-glycero-3-phosphoethanolamine (n-C18:0) [cytosol] | several | - | - | -
2DHGLCNkt_tpp: 2DHGLCNkt tpp | H+ [periplasm] + 2-Dehydro-D-gluconate [periplasm] -> H+ [cytosol] + 2-Dehydro-D-gluconate [cytosol] | several | - | - | -
4HOXPACt2pp: 4 hydroxyphenylacetate transport in via proton symport periplasm | H+ [periplasm] + 4-Hydroxyphenylacetate [periplasm] -> H+ [cytosol] + 4-Hydroxyphenylacetate [cytosol] | several | - | WP_019637032.1 or WP_019638340.1 | -
ADEt2rpp: Adenine transport via proton symport (reversible) (periplasm) | Adenine [periplasm] + H+ [periplasm] <-> Adenine [cytosol] + H+ [cytosol] | several | - | WP_019635141.1 or WP_084662784.1 | -
ADNt2pp: Adenosine transport in via proton symport (periplasm) | Adenosine [periplasm] + H+ [periplasm] <-> Adenosine [cytosol] + H+ [cytosol] | several | - | - | -
ALAALAabcpp: D-alanyl-D-alanine (DalaDala) transport via ABC system (periplasm) | ATP [cytosol] + H2O [cytosol] + D-Alanyl-D-alanine [periplasm] -> ADP [cytosol] + D-Alanyl-D-alanine [cytosol] + H+ [cytosol] + Phosphate [cytosol] | several | - | (WP_019636413.1 and WP_019636455.1 and WP_019636458.1 and WP_019639414.1 and WP_019639415.1) or (WP_019636454.1 and WP_019636455.1 and WP_019636458.1 and WP_019639414.1 and WP_019639415.1) | -
ALLTNt2rpp: Allantoin transport in via proton symport (periplasm) | Allantoin [periplasm] + H+ [periplasm] <-> Allantoin [cytosol] + H+ [cytosol] | several | - | WP_019637901.1 | -
ARGabcpp: L-arginine transport via ABC system (periplasm) | ATP [cytosol] + H2O [cytosol] + L-Arginine [periplasm] -> ADP [cytosol] + L-Arginine [cytosol] + H+ [cytosol] + Phosphate [cytosol] | several | 3.6.3.21 | WP_019635953.1 and WP_019635954.1 | -
ASCBptspp: L-ascorbate transport via PEP:Pyr PTS (periplasm) | Phosphoenolpyruvate [cytosol] + L-Ascorbate [periplasm] -> L-ascorbate-6-phosphate [cytosol] + Pyruvate [cytosol] | several | - | - | -
ASNt2rpp: L-asparagine reversible transport via proton symport (periplasm) | L-Asparagine [periplasm] + H+ [periplasm] <-> L-Asparagine [cytosol] + H+ [cytosol] | several | - | WP_051107737.1 | -
BTOHt2rpp: Butanol transport via proton symport (periplasm) | H+ [periplasm] + Butanol [periplasm] <-> H+ [cytosol] + Butanol [cytosol] | several | - | - | -
BUTSO3abcpp: Butanesulfonate transport via ABC system (periplasm) | ATP [cytosol] + H2O [cytosol] + Butanesulfonate [periplasm] -> ADP [cytosol] + Butanesulfonate [cytosol] + H+ [cytosol] + Phosphate [cytosol] | several | - | WP_019637184.1 and WP_019637185.1 and WP_019637444.1 | -
BUTt2rpp: Butyrate transport via proton symport, reversible (periplasm) | Butyrate (n-C4:0) [periplasm] + H+ [periplasm] <-> Butyrate (n-C4:0) [cytosol] + H+ [cytosol] | several | - | - | -
BZt1pp: Benzoate transport in via proton symport (periplasm) | H+ [periplasm] + Benzoate [periplasm] -> H+ [cytosol] + Benzoate [cytosol] | several | - | WP_019637978.1 | -
CELBpts: Cellobiose transport via PEPPyr PTS | Phosphoenolpyruvate [cytosol] + Cellobiose [extracellular space] -> Pyruvate [cytosol] + 6pgg c [cytosol] | several | - | (WP_019636619.1 and WP_019639864.1 and WP_019639865.1) or (WP_019636620.1 and WP_019636621.1 and WP_019639864.1 and WP_019639865.1 and WP_019640273.1) | -
CGLYabcpp: L-Cysteinylglycine (Cys-Gly) transport via ABC system (periplasm) | ATP [cytosol] + H2O [cytosol] + Cys-Gly [periplasm] -> ADP [cytosol] + Cys-Gly [cytosol] + H+ [cytosol] + Phosphate [cytosol] | several | - | (WP_019636413.1 and WP_019636455.1 and WP_019636458.1 and WP_019639414.1 and WP_019639415.1) or (WP_019636454.1 and WP_019636455.1 and WP_019636458.1 and WP_019639414.1 and WP_019639415.1) | -
CO2tpp: CO2 transporter via diffusion (periplasm) | CO2 [periplasm] <-> CO2 [cytosol] | several | - | none (spontaneous) | -
DARBt3ipp: D-arabinose transport via proton antiport (periplasm) | H+ [periplasm] + D Arabinose [cytosol] -> H+ [cytosol] + D Arabinose [periplasm] | several | - | WP_026342409.1 | -
ETHSO3abcpp: Ethanesulfonate transport via ABC system (periplasm) | ATP [cytosol] + H2O [cytosol] + Ethanesulfonate [periplasm] -> ADP [cytosol] + Ethanesulfonate [cytosol] + H+ [cytosol] + Phosphate [cytosol] | several | - | (WP_019637182.1 and WP_019637184.1 and WP_019637185.1) or (WP_019637184.1 and WP_019637185.1 and WP_019637444.1) | -
ETOHtrpp: Ethanol reversible transport via diffusion (periplasm) | Ethanol [periplasm] <-> Ethanol [cytosol] | several | - | none (spontaneous) | -
FACOAL50It2pp: Fatty-acid--CoA ligase (isovalerate transport via vectoral Co-A coupling) | ATP [cytosol] + Coenzyme A [cytosol] + H+ [periplasm] + 3-Methylbutanoic acid [periplasm] -> AMP [cytosol] + H+ [cytosol] + Diphosphate [cytosol] + Isovaleryl-CoA [cytosol] | several | - | - | -
FE2Gabcpp: Iron (II) transport via ABC system (GTP) (periplasm) | GTP [cytosol] + H2O [cytosol] + Fe2+ [periplasm] -> Fe2+ [cytosol] + GDP [cytosol] + H+ [cytosol] + Phosphate [cytosol] | several | - | WP_019638594.1 | -
FE3Gabcpp: Iron (III) transport via ABC system (GTP) (periplasm) | GTP [cytosol] + H2O [cytosol] + Fe3+ [periplasm] -> Fe3+ [cytosol] + GDP [cytosol] + H+ [cytosol] + Phosphate [cytosol] | several | - | WP_019638594.1 | -
FUMt2_3pp: Fumarate transport via proton symport (3 H) (periplasm) | Fumarate [periplasm] + 3 H+ [periplasm] -> Fumarate [cytosol] + 3 H+ [cytosol] | several | - | WP_019636594.1 | -
SUCFUMtpp: Succinate:fumarate antiporter (periplasm) | Succinate [cytosol] + Fumarate [periplasm] <-> Fumarate [cytosol] + Succinate [periplasm] | several | - | WP_019636594.1 | -
G3PEabcpp: Sn-glycerol-3-phosphoethanolamine transport via ABC system (periplasm) | ATP [cytosol] + H2O [cytosol] + Sn-Glycero-3-phosphoethanolamine [periplasm] -> ADP [cytosol] + Sn-Glycero-3-phosphoethanolamine [cytosol] + H+ [cytosol] + Phosphate [cytosol] | several | - | WP_019635258.1 and WP_019635291.1 and WP_019637828.1 and WP_019639597.1 | -
G3PGabcpp: Sn-glycerol-3-phosphoglycerol transport via ABC system (periplasm) | ATP [cytosol] + H2O [cytosol] + Glycerophosphoglycerol [periplasm] -> ADP [cytosol] + Glycerophosphoglycerol [cytosol] + H+ [cytosol] + Phosphate [cytosol] | several | - | WP_019635258.1 and WP_019635291.1 and WP_019637828.1 and WP_019639597.1 | -
GALabcpp: D-galactose transport via ABC system (periplasm) | ATP [cytosol] + H2O [cytosol] + D-Galactose [periplasm] -> ADP [cytosol] + D-Galactose [cytosol] + H+ [cytosol] + Phosphate [cytosol] | several | 3.6.3.17 | (WP_019637002.1 and WP_019637003.1 and WP_019637004.1 and WP_019637005.1) or (WP_019637002.1 and WP_019637003.1 and WP_019637004.1 and WP_019637088.1) or (WP_019637002.1 and WP_019637003.1 and WP_019637005.1 and WP_019639512.1) | -
GALCTNLt2pp: L-galactonate transport via proton symport (periplasm) | L-Galactonate [periplasm] + H+ [periplasm] -> L-Galactonate [cytosol] + H+ [cytosol] | several | - | WP_019637115.1 | -
GALURt2rpp: D-galacturonate transport via proton symport, reversible (periplasm) | D-Galacturonate [periplasm] + H+ [periplasm] <-> D-Galacturonate [cytosol] + H+ [cytosol] | several | - | WP_019637115.1 or WP_019638947.1 | -
GLCNt2rpp: D-gluconate transport via proton symport, reversible (periplasm) | D-Gluconate [periplasm] + H+ [periplasm] <-> D-Gluconate [cytosol] + H+ [cytosol] | several | - | WP_019639389.1 | -
GLCURt2rpp: D-glucuronate transport via proton symport, reversible (periplasm) | D-Glucuronate [periplasm] + H+ [periplasm] <-> D-Glucuronate [cytosol] + H+ [cytosol] | several | - | WP_019637115.1 or WP_019638947.1 | -
GLYC3Pabcpp: Sn-Glycerol 3-phosphate transport via ABC system (periplasm) | ATP [cytosol] + H2O [cytosol] + Glycerol 3-phosphate [periplasm] -> ADP [cytosol] + Glycerol 3-phosphate [cytosol] + H+ [cytosol] + Phosphate [cytosol] | several | 3.6.3.20 | WP_019635258.1 and WP_019635291.1 and WP_019637828.1 and WP_019639597.1 | -
GLYCtpp: Glycerol transport via channel (periplasm) | Glycerol [cytosol] <-> Glycerol [periplasm] | several | - | none (spontaneous) | -
GUAt2pp: Guanine transport in via proton symport (periplasm) | Guanine [periplasm] + H+ [periplasm] -> Guanine [cytosol] + H+ [cytosol] | several | - | WP_084662784.1 | -
H2Otpp: H2O transport via diffusion (periplasm) | H2O [periplasm] <-> H2O [cytosol] | several | - | none (spontaneous) | -
H2tpp: Hydrogen transport diffusion (periplasm) | H2 [periplasm] <-> H2 [cytosol] | several | - | none (spontaneous) | -
HCINNMt2rpp: 3-hydroxycinnamic acid transport via proton symport, reversible (periplasm) | 3-hydroxycinnamic acid [periplasm] + H+ [periplasm] <-> 3-hydroxycinnamic acid [cytosol] + H+ [cytosol] | several | - | WP_019637978.1 | -
HEXt2rpp: Hexanoate transport via proton symport, reversible (periplasm) | H+ [periplasm] + Hexanoate (n-C6:0) [periplasm] <-> H+ [cytosol] + Hexanoate (n-C6:0) [cytosol] | several | - | - | -
HISabcpp: L-histidine transport via ABC system (periplasm) | ATP [cytosol] + H2O [cytosol] + L-Histidine [periplasm] -> ADP [cytosol] + H+ [cytosol] + L-Histidine [cytosol] + Phosphate [cytosol] | several | 3.6.3.21 | WP_019635953.1 and WP_019635954.1 | -
HISt2rpp: L-histidine reversible transport via proton symport (periplasm) | H+ [periplasm] + L-Histidine [periplasm] <-> H+ [cytosol] + L-Histidine [cytosol] | several | - | WP_051107737.1 | -
HXANt2pp: Hypoxanthine transport in via proton symport (periplasm) | H+ [periplasm] + Hypoxanthine [periplasm] -> H+ [cytosol] + Hypoxanthine [cytosol] | several | - | WP_084662784.1 | -
ISETACabcpp: Isethionate transport via ABC system (periplasm) | ATP [cytosol] + H2O [cytosol] + Isethionic acid [periplasm] -> ADP [cytosol] + H+ [cytosol] + Isethionic acid [cytosol] + Phosphate [cytosol] | several | - | (WP_019637182.1 and WP_019637184.1 and WP_019637185.1) or (WP_019637184.1 and WP_019637185.1 and WP_019637444.1) | -
LCTSt3ipp: Lactose transport via proton aniport (periplasm) | Lactose [cytosol] + H+ [periplasm] -> H+ [cytosol] + Lactose [periplasm] | several | - | WP_084662908.1 | -
LYSabcpp: L-lysine transport via ABC system (periplasm) | ATP [cytosol] + H2O [cytosol] + L-Lysine [periplasm] -> ADP [cytosol] + H+ [cytosol] + L-Lysine [cytosol] + Phosphate [cytosol] | several | 3.6.3.21 | WP_019635953.1 and WP_019635954.1 | -
MELIBt2pp: Melibiose transport in via symport (periplasm) | H+ [periplasm] + Melibiose [periplasm] -> H+ [cytosol] + Melibiose [cytosol] | several | - | WP_019635416.1 | -
MEOHtrpp: Methanol reversible transport via diffusion (periplasm) | Methanol [periplasm] <-> Methanol [cytosol] | several | - | none (spontaneous) | -
MSO3abcpp: Methanesulfonate transport via ABC system (periplasm) | ATP [cytosol] + H2O [cytosol] + Methanesulfonate [periplasm] -> ADP [cytosol] + H+ [cytosol] + Methanesulfonate [cytosol] + Phosphate [cytosol] | several | - | (WP_019637182.1 and WP_019637184.1 and WP_019637185.1) or (WP_019637184.1 and WP_019637185.1 and WP_019637444.1) | -
NI2t4pp: Nickel transport out via antiport (periplasm) | Nickel [cytosol] + H+ [periplasm] + Potassium [periplasm] -> H+ [cytosol] + Potassium [cytosol] + Nickel [periplasm] | several | - | - | -
OXFOt4pp: Oxalate:Formate antiporter (periplasm) | Formate [cytosol] + Oxalate [periplasm] <-> Oxalate [cytosol] + Formate [periplasm] | several | - | WP_019639532.1 | -
PA120abcpp: Phosphatidate transport via ABC system (n-C12:0, periplasm) | ATP [cytosol] + H2O [cytosol] + 1,2-didodecanoyl-sn-glycerol 3-phosphate [cytosol] -> ADP [cytosol] + H+ [cytosol] + Phosphate [cytosol] + 1,2-didodecanoyl-sn-glycerol 3-phosphate [periplasm] | several | - | WP_019640261.1 or WP_026342259.1 | -
PA140abcpp: Phosphatidate transport via ABC system (n-C14:0, periplasm) | ATP [cytosol] + H2O [cytosol] + 1,2-ditetradecanoyl-sn-glycerol 3-phosphate [cytosol] -> ADP [cytosol] + H+ [cytosol] + Phosphate [cytosol] + 1,2-ditetradecanoyl-sn-glycerol 3-phosphate [periplasm] | several | - | WP_019640261.1 or WP_026342259.1 | -
PA141abcpp: Phosphatidate transport via ABC system (n-C14:1, periplasm) | ATP [cytosol] + H2O [cytosol] + 1,2-ditetradec-7-enoyl-sn-glycerol 3-phosphate [cytosol] -> ADP [cytosol] + H+ [cytosol] + Phosphate [cytosol] + 1,2-ditetradec-7-enoyl-sn-glycerol 3-phosphate [periplasm] | several | - | WP_019640261.1 or WP_026342259.1 | -
PA160abcpp: Phosphatidate transport via ABC system (n-C16:0, periplasm) | ATP [cytosol] + H2O [cytosol] + 1,2-dihexadecanoyl-sn-glycerol 3-phosphate [cytosol] -> ADP [cytosol] + H+ [cytosol] + Phosphate [cytosol] + 1,2-dihexadecanoyl-sn-glycerol 3-phosphate [periplasm] | several | - | WP_019640261.1 or WP_026342259.1 | -
PA161abcpp: Phosphatidate transport via ABC system (n-C16:1, periplasm) | ATP [cytosol] + H2O [cytosol] + 1,2-dihexadec-9-enoyl-sn-glycerol 3-phosphate [cytosol] -> ADP [cytosol] + H+ [cytosol] + Phosphate [cytosol] + 1,2-dihexadec-9-enoyl-sn-glycerol 3-phosphate [periplasm] | several | - | WP_019640261.1 or WP_026342259.1 | -
PA180abcpp: Phosphatidate transport via ABC system (n-C18:0, periplasm) | ATP [cytosol] + H2O [cytosol] + 1,2-dioctadecanoyl-sn-glycerol 3-phosphate [cytosol] -> ADP [cytosol] + H+ [cytosol] + Phosphate [cytosol] + 1,2-dioctadecanoyl-sn-glycerol 3-phosphate [periplasm] | several | - | WP_019640261.1 or WP_026342259.1 | -
PA181abcpp: Phosphatidate transport via ABC system (n-C18:1, periplasm) | ATP [cytosol] + H2O [cytosol] + 1,2-dioctadec-11-enoyl-sn-glycerol 3-phosphate [cytosol] -> ADP [cytosol] + H+ [cytosol] + Phosphate [cytosol] + 1,2-dioctadec-11-enoyl-sn-glycerol 3-phosphate [periplasm] | several | - | WP_019640261.1 or WP_026342259.1 | -
PACt3: Phenylacetic acid transport via sodium symport MSF | Sodium [periplasm] + Phenylacetic acid [periplasm] <-> Sodium [cytosol] + Phenylacetic acid [cytosol] | several | - | - | -
PE120abcpp: Phosphatidylethanolamine transport via ABC system (n-C12:0, periplasm) | ATP [cytosol] + H2O [cytosol] + Phosphatidylethanolamine (didodecanoyl, n-C12:0) [cytosol] -> ADP [cytosol] + H+ [cytosol] + Phosphate [cytosol] + Phosphatidylethanolamine (didodecanoyl, n-C12:0) [periplasm] | several | - | WP_019640261.1 or WP_026342259.1 | -
PE140abcpp: Phosphatidylethanolamine transport via ABC system (n-C14:0, periplasm) | ATP [cytosol] + H2O [cytosol] + Phosphatidylethanolamine (ditetradecanoyl, n-C14:0) [cytosol] -> ADP [cytosol] + H+ [cytosol] + Phosphate [cytosol] + Phosphatidylethanolamine (ditetradecanoyl, n-C14:0) [periplasm] | several | - | WP_019640261.1 or WP_026342259.1 | -
PE141abcpp: Phosphatidylethanolamine transport via ABC system (n-C14:1, periplasm) | ATP [cytosol] + H2O [cytosol] + Phosphatidylethanolamine (ditetradec-7-enoyl, n-C14:1) [cytosol] -> ADP [cytosol] + H+ [cytosol] + Phosphate [cytosol] + Phosphatidylethanolamine (ditetradec-7-enoyl, n-C14:1) [periplasm] | several | - | WP_019640261.1 or WP_026342259.1 | -
PE160abcpp: Phosphatidylethanolamine transport via ABC system (n-C16:0, periplasm) | ATP [cytosol] + H2O [cytosol] + Phosphatidylethanolamine (dihexadecanoyl, n-C16:0) [cytosol] -> ADP [cytosol] + H+ [cytosol] + Phosphate [cytosol] + Phosphatidylethanolamine (dihexadecanoyl, n-C16:0) [periplasm] | several | - | WP_019640261.1 or WP_026342259.1 | -
PE161abcpp: Phosphatidylethanolamine transport via ABC system (n-C16:1, periplasm) | ATP [cytosol] + H2O [cytosol] + Phosphatidylethanolamine (dihexadec-9enoyl, n-C16:1) [cytosol] -> ADP [cytosol] + H+ [cytosol] + Phosphate [cytosol] + Phosphatidylethanolamine (dihexadec-9enoyl, n-C16:1) [periplasm] | several | - | WP_019640261.1 or WP_026342259.1 | -
PE180abcpp: Phosphatidylethanolamine transport via ABC system (n-C18:0, periplasm) | ATP [cytosol] + H2O [cytosol] + Phosphatidylethanolamine (dioctadecanoyl, n-C18:0) [cytosol] -> ADP [cytosol] + H+ [cytosol] + Phosphate [cytosol] + Phosphatidylethanolamine (dioctadecanoyl, n-C18:0) [periplasm] | several | - | WP_019640261.1 or WP_026342259.1 | -
PE181abcpp: Phosphatidylethanolamine transport via ABC system (n-C18:1, periplasm) | ATP [cytosol] + H2O [cytosol] + Phosphatidylethanolamine (dioctadec-11-enoyl, n-C18:1) [cytosol] -> ADP [cytosol] + H+ [cytosol] + Phosphate [cytosol] + Phosphatidylethanolamine (dioctadec-11-enoyl, n-C18:1) [periplasm] | several | - | WP_019640261.1 or WP_026342259.1 | -
PG120abcpp: Phosphatidylglycerol transport via ABC system (n-C12:0, periplasm) | ATP [cytosol] + H2O [cytosol] + Phosphatidylglycerol (didodecanoyl, n-C12:0) [cytosol] -> ADP [cytosol] + H+ [cytosol] + Phosphate [cytosol] + Phosphatidylglycerol (didodecanoyl, n-C12:0) [periplasm] | several | - | WP_019640261.1 or WP_026342259.1 | -
PG160abcpp: Phosphatidylglycerol transport via ABC system (n-C16:0, periplasm) | ATP [cytosol] + H2O [cytosol] + Phosphatidylglycerol (dihexadecanoyl, n-C16:0) [cytosol] -> ADP [cytosol] + H+ [cytosol] + Phosphate [cytosol] + Phosphatidylglycerol (dihexadecanoyl, n-C16:0) [periplasm] | several | - | WP_019640261.1 or WP_026342259.1 | -
PPAt2pp: H+/Propionate symporter (periplasm) | H+ [periplasm] + Propionate (n-C3:0) [periplasm] -> H+ [cytosol] + Propionate (n-C3:0) [cytosol] | several | - | - | -
PROt2rpp: L-proline reversible transport via proton symport (periplasm) | H+ [periplasm] + L-Proline [periplasm] <-> H+ [cytosol] + L-Proline [cytosol] | several | - | WP_019637845.1 | -
PTRCabcpp: Putrescine transport via ABC system (periplasm) | ATP [cytosol] + H2O [cytosol] + Putrescine [periplasm] -> ADP [cytosol] + H+ [cytosol] + Phosphate [cytosol] + Putrescine [cytosol] | several | 3.6.3.31 | WP_019639597.1 | -
RIBabcpp: D-ribose transport via ABC system (periplasm) | ATP [cytosol] + H2O [cytosol] + D-Ribose [periplasm] -> ADP [cytosol] + H+ [cytosol] + Phosphate [cytosol] + D-Ribose [cytosol] | several | 3.6.3.17 | WP_033404598.1 or (WP_019637003.1 and WP_019637004.1 and WP_019637005.1) or (WP_019637002.1 and WP_019637003.1 and WP_019637004.1 and WP_019637005.1) or (WP_019637002.1 and WP_019637003.1 and WP_019637004.1 and WP_019637088.1) or (WP_019637002.1 and WP_019637003.1 and WP_019637005.1 and WP_019639512.1) | -
SALCptspp: Salicin transport via PEPPyr  periplasm | Phosphoenolpyruvate [cytosol] + Salicin [periplasm] -> Pyruvate [cytosol] + Salicin 6-phosphate [cytosol] | several | - | - | -
SERt4pp: L-serine via sodium symport (periplasm) | Sodium [periplasm] + L-Serine [periplasm] -> Sodium [cytosol] + L-Serine [cytosol] | several | - | WP_019636371.1 | -
SO3abcpp: Sulfite transport via ABC system (periplasm) | ATP [cytosol] + H2O [cytosol] + Sulfite [periplasm] -> ADP [cytosol] + H+ [cytosol] + Phosphate [cytosol] + Sulfite [cytosol] | several | - | WP_019635368.1 and WP_019635369.1 and WP_019638458.1 and WP_026341989.1 | -
SPMDt3pp: Spermidine transport out via proton antiport (periplasm) | Spermidine [cytosol] + H+ [periplasm] -> H+ [cytosol] + Spermidine [periplasm] | several | - | WP_019637321.1 and WP_019637963.1 | -
SUCptspp: Sucrose transport via PEP:Pyr  (periplasm) | Phosphoenolpyruvate [cytosol] + Sucrose [periplasm] -> Pyruvate [cytosol] + Sucrose 6-phosphate [cytosol] | several | - | WP_019639666.1 | -
SULFACabcpp: Sulfoacetate transport via ABC system (periplasm) | ATP [cytosol] + H2O [cytosol] + Sulfoacetate [periplasm] -> ADP [cytosol] + H+ [cytosol] + Phosphate [cytosol] + Sulfoacetate [cytosol] | several | - | WP_019637184.1 and WP_019637185.1 and WP_019637444.1 | -
TAURabcpp: Taurine transport via ABC system (periplasm) | ATP [cytosol] + H2O [cytosol] + Taurine [periplasm] -> ADP [cytosol] + H+ [cytosol] + Phosphate [cytosol] + Taurine [cytosol] | several | 3.6.3.36 | WP_019637182.1 and WP_019637184.1 and WP_019637185.1 | -
THRt4pp: L-threonine  via sodium symport (periplasm) | Sodium [periplasm] + L-Threonine [periplasm] -> Sodium [cytosol] + L-Threonine [cytosol] | several | - | WP_019636371.1 | -
TYRt2rpp: L-tyrosine reversible transport via proton symport (periplasm) | H+ [periplasm] + L-Tyrosine [periplasm] <-> H+ [cytosol] + L-Tyrosine [cytosol] | several | - | WP_019636463.1 or WP_019637845.1 or WP_051107737.1 | -
URAt2pp: Uracil transport in via proton symport (periplasm) | H+ [periplasm] + Uracil [periplasm] -> H+ [cytosol] + Uracil [cytosol] | several | - | WP_019639920.1 | -
URIt2pp: Uridine transport in via proton symport (periplasm) | H+ [periplasm] + Uridine [periplasm] <-> H+ [cytosol] + Uridine [cytosol] | several | - | - | -
XYLabcpp: D-xylose transport via ABC system (periplasm) | ATP [cytosol] + H2O [cytosol] + D-Xylose [periplasm] -> ADP [cytosol] + H+ [cytosol] + Phosphate [cytosol] + D-Xylose [cytosol] | several | - | WP_019638607.1 and WP_019638608.1 and WP_084662829.1 | -
CRO4abcpp: Chromate transport via ABC system (periplasm) | ATP [cytosol] + H2O [cytosol] + Chromate [periplasm] -> ADP [cytosol] + H+ [cytosol] + Phosphate [cytosol] + Chromate [cytosol] | several | - | WP_019635368.1 and WP_019635369.1 and WP_019638458.1 and WP_026341989.1 | -
CRO4t3pp: Chromate transport out via proton antiport (cytoplasm to periplasm) | H+ [periplasm] + Chromate [cytosol] -> H+ [cytosol] + Chromate [periplasm] | several | - | WP_019637196.1 and WP_019637197.1 | -
CYSabc2pp: L-cysteine export via ABC system (cytoplasm to periplasm) | ATP [cytosol] + L-Cysteine [cytosol] + H2O [cytosol] -> ADP [cytosol] + H+ [cytosol] + Phosphate [cytosol] + L-Cysteine [periplasm] | several | 3.6.3.21 | WP_019637350.1 and WP_019637351.1 | -
CYSabcpp: L-cysteine uptake via ABC system (periplasm) | ATP [cytosol] + H2O [cytosol] + L-Cysteine [periplasm] -> ADP [cytosol] + L-Cysteine [cytosol] + H+ [cytosol] + Phosphate [cytosol] | several | 3.6.3.21 | WP_019635952.1 and WP_019635953.1 and WP_019639566.1 | -
CYStpp: L-cysteine export via facilitated transport | L-Cysteine [cytosol] -> L-Cysteine [periplasm] | several | - | WP_019640499.1 | -
GTHRDabc2pp: Glutathione export via ABC system (cytoplasm to periplasm) | ATP [cytosol] + Reduced glutathione [cytosol] + H2O [cytosol] -> ADP [cytosol] + H+ [cytosol] + Phosphate [cytosol] + Reduced glutathione [periplasm] | several | - | WP_019640256.1 or (WP_019637350.1 and WP_019637351.1) | -
GTHRDabcpp: Reduced glutathione via ABC system (periplasm) | ATP [cytosol] + H2O [cytosol] + Reduced glutathione [periplasm] -> ADP [cytosol] + Reduced glutathione [cytosol] + H+ [cytosol] + Phosphate [cytosol] | several | - | (WP_019636454.1 and WP_019636455.1 and WP_019636465.1 and WP_019639415.1) or (WP_019636454.1 and WP_019636455.1 and WP_019636465.1 and WP_084662674.1) | -